Organism: Acer truncatum
Source: MapMan bin assignment (PLAZA 5.0)

Genes assigned to this bin (2):
- Atru.chr5.506
- Atru.chr8.2214

MapMan bin: Cell wall organisation > cutin and suberin > cuticular lipid formation > monoacylglyceryl ester monomer biosynthesis > cutin sn-glycerol-3-phosphate acyltransferase
Identifier: 21.9.1.5.1
Parent bin: Cell wall organisation > cutin and suberin > cuticular lipid formation > monoacylglyceryl ester monomer biosynthesis
